# Glycerolipid metabolism - Mytilus californianus (California mussel)
KEGG pathway mcaf00561
Organism: Mytilus californianus (California mussel) (Eukaryotes > Animals > other Protostomes > Mollusks)
Projected from a reference pathway through KEGG orthologs, so not all of it need apply to this organism.
Class: Metabolism > Lipid metabolism

## Triacylglycerol biosynthesis (module M00089, complete in this genome)
Step 1: sn-Glycerol 3-phosphate => 1-Acyl-sn-glycerol 3-phosphate. sn-Glycerol 3-phosphate + Acyl-CoA <=> 1-Acyl-sn-glycerol 3-phosphate + CoA (R00851, EC 2.3.1.15). Catalysed by glycerol-3-phosphate O-acyltransferase 3/4: 127735401.
Step 2: 1-Acyl-sn-glycerol 3-phosphate => Phosphatidate. Phosphatidate + CoA <=> 1-Acyl-sn-glycerol 3-phosphate + Acyl-CoA (R02241, EC 2.3.1.51). Catalysed by lysophosphatidate acyltransferase: 127727995; lysocardiolipin and lysophospholipid acyltransferase: 127698175; lysophosphatidic acid acyltransferase / lysophosphatidylinositol acyltransferase: 127726750; lysophosphatidiate acyltransferase: 127730981.
Step 3: Phosphatidate => 1,2-Diacyl-sn-glycerol. Phosphatidate + H2O <=> 1,2-Diacyl-sn-glycerol + Orthophosphate (R02239, EC 3.1.3.4). Catalysed by phospholipid phosphatase: 127701316, 127706063; diacylglycerol diphosphate phosphatase / phosphatidate phosphatase: 127734857.
Step 4: 1,2-Diacyl-sn-glycerol => Triacylglycerol. Triacylglycerol + CoA <=> 1,2-Diacyl-sn-glycerol + Acyl-CoA (R02251, EC 2.3.1.20). Catalysed by diacylglycerol O-acyltransferase 1: 127701298.

## Acylglycerol degradation (module M00098, complete in this genome)
Step 1: Triacylglycerol => 1,2-Diacyl-sn-glycerol. Triacylglycerol + H2O <=> 1,2-Diacyl-sn-glycerol + Fatty acid (R02250, EC 3.1.1.3). Catalysed by pancreatic triacylglycerol lipase: 127706985; pancreatic lipase-related protein 1: 127706984; gastric triacylglycerol lipase: 127707649.
Step 2: 1,2-Diacyl-sn-glycerol => 1-Acylglycerol. 1,2-Diacyl-sn-glycerol + H2O <=> 1-Acylglycerol + Fatty acid (R02687, EC 3.1.1.3). Catalysed by pancreatic triacylglycerol lipase: 127706985; pancreatic lipase-related protein 1: 127706984; gastric triacylglycerol lipase: 127707649.
Step 3: 1-Acylglycerol => Glycerol. 1-Acylglycerol + H2O <=> Glycerol + Fatty acid (R01351, EC 3.1.1.23). Catalysed by acylglycerol lipase: 127723720; abhydrolase domain-containing protein 16A: 127729356.

## Further reactions
Glycerol => sn-Glycerol 3-phosphate. ATP + Glycerol <=> ADP + sn-Glycerol 3-phosphate (R00847, EC 2.7.1.30). Catalysed by glycerol kinase: 127700746.
1-Acylglycerol => 1,2-Diacyl-sn-glycerol. Acyl-CoA + 1-Acylglycerol <=> CoA + 1,2-Diacyl-sn-glycerol (R03755, EC 2.3.1.22). Catalysed by 2-acylglycerol O-acyltransferase 2: 127737610; DGAT1/2-independent enzyme synthesizing storage lipids: 127725670.
1,2-Diacyl-sn-glycerol => Phosphatidate. ATP + 1,2-Diacyl-sn-glycerol <=> ADP + Phosphatidate (R02240, EC 2.7.1.107). Catalysed by diacylglycerol kinase (ATP): 127710246, 127729292, 127733626, 127738376.
Digalactosyl-diacylglycerol => 1,2-Diacyl-3-beta-D-galactosyl-sn-glycerol. Digalactosyl-diacylglycerol + H2O <=> 1,2-Diacyl-3-beta-D-galactosyl-sn-glycerol + D-Galactose (R04470, EC 3.2.1.22). Catalysed by alpha-galactosidase: 127719467.
1-Acylglycerol => 1,2-Diacyl-sn-glycerol. 2,3-Dehydroacyl-CoA + 1-Acylglycerol <=> CoA + 1,2-Diacyl-sn-glycerol (R03756, EC 2.3.1.22). Catalysed by 2-acylglycerol O-acyltransferase 2: 127737610; DGAT1/2-independent enzyme synthesizing storage lipids: 127725670.
Glycerone => Glycerone phosphate. ATP + Glycerone <=> ADP + Glycerone phosphate (R01011, EC 2.7.1.29). Catalysed by triose/dihydroxyacetone kinase / FAD-AMP lyase (cyclizing): 127739369.
Glycerol <=> D-Glyceraldehyde. Glycerol + NAD+ <=> D-Glyceraldehyde + NADH + H+ (R01036, EC 1.1.1.21). Catalysed by aldehyde reductase: 127699062, 127705877, 127705879, 127726816.
D-Glyceraldehyde <=> D-Glycerate. D-Glyceraldehyde + NAD+ + H2O <=> D-Glycerate + NADH + H+ (R01752, EC 1.2.1.3). Catalysed by aldehyde dehydrogenase (NAD+): 127698226, 127726572, 127735829; aldehyde dehydrogenase family 9 member A1: 127731074; aldehyde dehydrogenase family 7 member A1: 127735160.
D-Glycerate => 2-Phospho-D-glycerate. D-Glycerate + ATP <=> 2-Phospho-D-glycerate + ADP (R08572, EC 2.7.1.165). Catalysed by glycerate 2-kinase: 127731157.
Glycerol <=> D-Glyceraldehyde. Glycerol + NADP+ <=> D-Glyceraldehyde + NADPH + H+ (R01041, EC 1.1.1.21). Catalysed by aldehyde reductase: 127699062, 127705877, 127705879, 127726816.

## Modules complete in this genome
Acylglycerol degradation (M00098)
Triacylglycerol biosynthesis (M00089)
